Lipoic acid metabolism - Rippkaea orientalis PCC 8801
KEGG pathway cyp00785
Organism: Rippkaea orientalis PCC 8801 (Prokaryotes > Bacteria > Cyanobacteriota > Rippkaea)
Genes are placed on KEGG's reference pathway by orthology. The organism may not use every step.
Class: Metabolism > Metabolism of cofactors and vitamins

Pyruvate oxidation, pyruvate => acetyl-CoA (module M00307, complete in this genome)
(1) Pyruvate + Thiamin diphosphate => 2-(alpha-Hydroxyethyl)thiamine diphosphate. Pyruvate + Thiamin diphosphate <=> 2-(alpha-Hydroxyethyl)thiamine diphosphate + CO2 (R00014, EC 1.2.4.1). Catalysed by pyruvate dehydrogenase E1 component subunit alpha: PCC8801_4151; pyruvate dehydrogenase E1 component subunit beta: PCC8801_2883.
(2) 2-(alpha-Hydroxyethyl)thiamine diphosphate + Enzyme N6-(lipoyl)lysine <=> [Dihydrolipoyllysine-residue acetyltransferase] S-acetyldihydrolipoyllysine + Thiamin diphosphate (R03270, EC 1.2.4.1). Catalysed by pyruvate dehydrogenase E1 component subunit alpha: PCC8801_4151; pyruvate dehydrogenase E1 component subunit beta: PCC8801_2883.
(3) [Dihydrolipoyllysine-residue acetyltransferase] S-acetyldihydrolipoyllysine => Acetyl-CoA + Enzyme N6-(dihydrolipoyl)lysine. Acetyl-CoA + Enzyme N6-(dihydrolipoyl)lysine <=> CoA + [Dihydrolipoyllysine-residue acetyltransferase] S-acetyldihydrolipoyllysine (R02569, EC 2.3.1.12). Catalysed by pyruvate dehydrogenase E2 component (dihydrolipoyllysine-residue acetyltransferase): PCC8801_1231.
Alternative to steps 1-3: Pyruvate => Acetyl-CoA. Pyruvate + CoA + NAD+ <=> Acetyl-CoA + CO2 + NADH + H+ (R00209, EC 1.2.1.104). Catalysed by pyruvate dehydrogenase E1 component subunit alpha: PCC8801_4151; pyruvate dehydrogenase E1 component subunit beta: PCC8801_2883; dihydrolipoyl dehydrogenase: PCC8801_3920; pyruvate dehydrogenase E2 component (dihydrolipoyllysine-residue acetyltransferase): PCC8801_1231. Alternatively: 2 Reduced ferredoxin + Acetyl-CoA + CO2 + 2 H+ <=> 2 Oxidized ferredoxin + Pyruvate + CoA (R01196, EC 1.2.7.1). Catalysed by pyruvate-ferredoxin/flavodoxin oxidoreductase: PCC8801_3918. Alternatively: Pyruvate + CoA + Oxidized flavodoxin <=> Acetyl-CoA + CO2 + Reduced flavodoxin (R10866, EC 1.2.8.1). Catalysed by pyruvate-ferredoxin/flavodoxin oxidoreductase: PCC8801_3918.
(4) Enzyme N6-(dihydrolipoyl)lysine <=> Enzyme N6-(lipoyl)lysine. Enzyme N6-(dihydrolipoyl)lysine + NAD+ <=> Enzyme N6-(lipoyl)lysine + NADH + H+ (R07618, EC 1.8.1.4). Catalysed by dihydrolipoyl dehydrogenase: PCC8801_3920.

Lipoic acid biosynthesis, plants and bacteria, octanoyl-ACP => dihydrolipoyl-E2/H (module M00881, complete in this genome)
(1) Octanoyl-[acp] => [Lipoyl-carrier protein E2]-N6-octanoyl-L-lysine. Octanoyl-[acp] + Lipoyl-carrier protein E2 <=> [Lipoyl-carrier protein E2]-N6-octanoyl-L-lysine + Acyl-carrier protein (R12427, EC 2.3.1.181). Catalysed by lipoyl(octanoyl) transferase: PCC8801_2876.
(2) [Lipoyl-carrier protein E2]-N6-octanoyl-L-lysine => Enzyme N6-(dihydrolipoyl)lysine. [Lipoyl-carrier protein E2]-N6-octanoyl-L-lysine + [Fe-S] cluster scaffold protein carrying a [4Fe-4S]2+ cluster + 2 S-Adenosyl-L-methionine + 2 Reduced [2Fe-2S] ferredoxin + 8 H+ <=> Enzyme N6-(dihydrolipoyl)lysine + [Fe-S] cluster scaffold protein + 2 Hydrogen sulfide + 4 Fe2+ + 2 L-Methionine + 2 5'-Deoxyadenosine + 2 Oxidized [2Fe-2S] ferredoxin (R12423, EC 2.8.1.8). Catalysed by lipoyl synthase: PCC8801_2940, PCC8801_3569.
(3) From the substrate of step 1: Octanoyl-[acp] => [Glycine cleavage system H]-N6-octanoyl-L-lysine. Octanoyl-[acp] + Glycine cleavage system H <=> [Glycine cleavage system H]-N6-octanoyl-L-lysine + Acyl-carrier protein (R12428, EC 2.3.1.181). Catalysed by lipoyl(octanoyl) transferase: PCC8801_2876.
(4) [Glycine cleavage system H]-N6-octanoyl-L-lysine => Dihydrolipoylprotein. [Glycine cleavage system H]-N6-octanoyl-L-lysine + [Fe-S] cluster scaffold protein carrying a [4Fe-4S]2+ cluster + 2 S-Adenosyl-L-methionine + 2 Reduced [2Fe-2S] ferredoxin + 8 H+ <=> Dihydrolipoylprotein + [Fe-S] cluster scaffold protein + 2 Hydrogen sulfide + 4 Fe2+ + 2 L-Methionine + 2 5'-Deoxyadenosine + 2 Oxidized [2Fe-2S] ferredoxin (R12424, EC 2.8.1.8). Catalysed by lipoyl synthase: PCC8801_2940, PCC8801_3569.

Glycine cleavage system (module M00621, complete in this genome)
(1) Glycine + Lipoylprotein <=> [Protein]-S8-aminomethyldihydrolipoyllysine + CO2 (R03425, EC 1.4.4.2). Catalysed by glycine cleavage system P protein (glycine dehydrogenase): PCC8801_3557.
(2) [Protein]-S8-aminomethyldihydrolipoyllysine + Tetrahydrofolate <=> Dihydrolipoylprotein + 5,10-Methylenetetrahydrofolate + Ammonia (R04125, EC 2.1.2.10). Catalysed by glycine cleavage system T protein (aminomethyltransferase): PCC8801_3824.
(3) Dihydrolipoylprotein <=> Lipoylprotein. Dihydrolipoylprotein + NAD+ <=> Lipoylprotein + NADH + H+ (R03815, EC 1.8.1.4). Catalysed by dihydrolipoyl dehydrogenase: PCC8801_3920.
(4) From the substrate of step 2: Glycine + Tetrahydrofolate => Ammonia + 5,10-Methylenetetrahydrofolate. Glycine + Tetrahydrofolate + NAD+ <=> 5,10-Methylenetetrahydrofolate + Ammonia + CO2 + NADH + H+ (R01221, EC 1.4.1.27). Catalysed by glycine cleavage system P protein (glycine dehydrogenase): PCC8801_3557; dihydrolipoyl dehydrogenase: PCC8801_3920; glycine cleavage system T protein (aminomethyltransferase): PCC8801_3824; glycine cleavage system H protein: PCC8801_1269.

Further reactions
(R)-Lipoate => Lipoyl-AMP. ATP + (R)-Lipoate <=> Diphosphate + Lipoyl-AMP (R07770, EC 6.3.1.20). Catalysed by lipoate---protein ligase: PCC8801_2744.
Octanoic acid => [Lipoyl-carrier protein E2]-N6-octanoyl-L-lysine. ATP + Octanoic acid + Lipoyl-carrier protein E2 <=> [Lipoyl-carrier protein E2]-N6-octanoyl-L-lysine + AMP + Diphosphate (R12429, EC 6.3.1.20). Catalysed by lipoate---protein ligase: PCC8801_2744.
(R)-Lipoate => Lipoylprotein. ATP + (R)-Lipoate + Glycine cleavage system H <=> Lipoylprotein + AMP + Diphosphate (R12433, EC 6.3.1.20). Catalysed by lipoate---protein ligase: PCC8801_2744.
Dihydrolipoate => Dihydrolipoyl-AMP. ATP + Dihydrolipoate <=> Dihydrolipoyl-AMP + Diphosphate (R12434). Catalysed by lipoate---protein ligase: PCC8801_2744.
(R)-Lipoate => Enzyme N6-(lipoyl)lysine. ATP + (R)-Lipoate + Lipoyl-carrier protein E2 <=> Enzyme N6-(lipoyl)lysine + AMP + Diphosphate (R12449, EC 6.3.1.20). Catalysed by lipoate---protein ligase: PCC8801_2744.

Modules complete in this genome
Glycine cleavage system (M00621)
Pyruvate oxidation, pyruvate => acetyl-CoA (M00307)
Lipoic acid biosynthesis, plants and bacteria, octanoyl-ACP => dihydrolipoyl-E2/H (M00881)
